Pancreatic cancer - Acinonyx jubatus (cheetah)
KEGG pathway aju05212
Organism: Acinonyx jubatus (cheetah) (Eukaryotes > Animals > Mammals > Carnivora)
The steps and any description are KEGG's general ones. This genome's genes are matched to them by orthology.
Class: Human Diseases > Cancer: specific types

[Interactions and regulation (reference wiring, genes placed by orthology)]
  KRAS activates PIK3CA group (PIK3CA, PIK3CB, PIK3CD, PIK3R2, PIK3R3, PIK3R1) and BRAF/RAF1/ARAF.
  BRAF/RAF1/ARAF activates MAP2K1 by phosphorylation.
  MAP2K1 activates MAPK3/MAPK1 and MAPK9/MAPK10/MAPK8 by phosphorylation.
  Phosphatidylinositol-3,4,5-trisphosphate activates PIK3CA group, ARHGEF6 and AKT3/AKT2/AKT1.
  ARHGEF6 activates RAC1/RAC2/RAC3.
  RAC1/RAC2/RAC3 activates NFKB1/RELA.
  AKT3/AKT2/AKT1 activates CHUK/IKBKB/IKBKG by phosphorylation.
  AKT3/AKT2/AKT1 inhibits BAD and CASP9 by phosphorylation.
  BAD inhibits BCL2L1.
  CHUK/IKBKB/IKBKG activates NFKB1/RELA.
  RALA/RALB activates RALBP1 and PLD2/PLD1.
  PLD2/PLD1 activates Phosphatidate.
  RALBP1 inhibits RAC1 group (RAC1, CDC42, RAC2, RAC3, 106972835 [CDC42]).
  TGFA activates EGFR.
  EGFR binds ERBB2.
  EGF activates EGFR.
  The complex of ERBB2 + EGFR activates JAK1.
  The complex of ERBB2 + EGFR acts indirectly on PIK3CA group.
  PIK3CA group activates Phosphatidylinositol-3,4,5-trisphosphate.
  AKT3/AKT2/AKT1 activates BCL2L1.
  AKT3/AKT2/AKT1 acts indirectly on NFKB1/RELA.
  AKT3/AKT2/AKT1 activates MTOR by phosphorylation.
  MTOR activates RPS6KB2/RPS6KB1.
  NFKB1/RELA induces expression of VEGFA.
  JAK1 activates STAT3 and STAT1 by phosphorylation.
  STAT1 induces expression of VEGFA.
  STAT3 induces expression of VEGFA.
  106986386 [CDKN2A] dissociates from CDK4/CDK6 (missing interaction).
  CDK4/CDK6 binds CCND1.
  TP53 has lost its interaction with CDKN1A, GADD45A/GADD45B/GADD45G, BAX, BAK1, DDB2 and POLK.
  The complex of CDK4/CDK6 + CCND1 phosphorylates RB1.
  RB1 dissociates from E2F1/E2F2/E2F3.
  TGFB1/TGFB2/TGFB3 activates the complex of TGFBR1 + TGFBR2.
  The complex of TGFBR1 + TGFBR2 activates SMAD2/SMAD3 by phosphorylation.
  SMAD2/SMAD3 binds SMAD4.
  TGFBR1 binds TGFBR2.
  BRCA2 binds RAD51.

[Genes]
  PIK3CA (106973880): phosphatidylinositol 4,5-bisphosphate 3-kinase catalytic subunit alpha isoform [K00922; EC 2.7.1.153]
  PIK3CB (106984265): phosphatidylinositol 4,5-bisphosphate 3-kinase catalytic subunit beta isoform isoform X1 [K00922; EC 2.7.1.153]
  PIK3CD (106984896): phosphatidylinositol 4,5-bisphosphate 3-kinase catalytic subunit delta isoform isoform X1 [K00922; EC 2.7.1.153]
  PLD2 (106972398): phospholipase D2 [K01115; EC 3.1.4.4]
  PLD1 (106990052): phospholipase D1 isoform X1 [K01115; EC 3.1.4.4]
  CDK4 (106975871): cyclin-dependent kinase 4 isoform X1 [K02089; EC 2.7.11.22]
  CDK6 (106969949): cyclin-dependent kinase 6 [K02091; EC 2.7.11.22]
  BAD (106981699): Bcl-2-antagonist of cell death [K02158]
  BAX (106988699): apoptosis regulator BAX [K02159]
  NFKB1 (106984704): nuclear factor NF-kappa-B p105 subunit [K02580]
  PIK3R2 (106969150): phosphatidylinositol 3-kinase regulatory subunit beta [K02649]
  PIK3R3 (106973297): LOW QUALITY PROTEIN: phosphatidylinositol 3-kinase regulatory subunit gamma [K02649]
  PIK3R1 (106976917): phosphatidylinositol 3-kinase regulatory subunit alpha isoform X2 [K02649]
  POLK (106974834): DNA polymerase kappa isoform X1 [K03511; EC 2.7.7.7]
  EGF (106983657): epidermal growth factor [K04357]
  EGFR (106976977): epidermal growth factor receptor isoform X1 [K04361; EC 2.7.10.1]
  BRAF (106970441): serine/threonine-protein kinase B-raf isoform X1 [K04365; EC 2.7.11.1]
  RAF1 (106977129): RAF proto-oncogene serine/threonine-protein kinase isoform X1 [K04366; EC 2.7.11.1]
  MAP2K1 (106980282): dual specificity mitogen-activated protein kinase kinase 1 isoform X2 [K04368; EC 2.7.12.2]
  MAPK3 (106969232): mitogen-activated protein kinase 3 isoform X2 [K04371; EC 2.7.11.24]
  MAPK1 (106990008): mitogen-activated protein kinase 1 [K04371; EC 2.7.11.24]
  TGFBR2 (106984570): TGF-beta receptor type-2 isoform X1 [K04388; EC 2.7.11.30]
  RAC1 (106982604): ras-related C3 botulinum toxin substrate 1 isoform X2 [K04392]
  106972835: cell division control protein 42 homolog [K04393]
  CDC42 (106977652): cell division control protein 42 homolog isoform X1 [K04393]
  CASP9 (106975594): caspase-9 isoform X1 [K04399; EC 3.4.22.62]
  GADD45A (106985200): growth arrest and DNA damage-inducible protein GADD45 alpha [K04402]
  GADD45B (106989693): growth arrest and DNA damage-inducible protein GADD45 beta [K04402]
  GADD45G (113594268): growth arrest and DNA damage-inducible protein GADD45 gamma [K04402]
  MAPK9 (106969894): mitogen-activated protein kinase 9 isoform X1 [K04440; EC 2.7.11.24]
  MAPK10 (106970668): mitogen-activated protein kinase 10 isoform X3 [K04440; EC 2.7.11.24]
  MAPK8 (106989581): mitogen-activated protein kinase 8 isoform X1 [K04440; EC 2.7.11.24]
  TP53 (106972437): tumor protein p53 [K04451]
  AKT3 (106975558): RAC-gamma serine/threonine-protein kinase isoform X2 [K04456; EC 2.7.11.1]
  AKT2 (106979622): RAC-beta serine/threonine-protein kinase isoform X1 [K04456; EC 2.7.11.1]
  AKT1 (106985046): RAC-alpha serine/threonine-protein kinase [K04456; EC 2.7.11.1]
  CHUK (106966935): inhibitor of nuclear factor kappa-B kinase subunit alpha isoform X1 [K04467; EC 2.7.11.10]
  RAD51 (106968536): DNA repair protein RAD51 homolog 1 [K04482]
  SMAD2 (106972947): mothers against decapentaplegic homolog 2 isoform X1 [K04500]
  SMAD4 (106974966): mothers against decapentaplegic homolog 4 [K04501]
  CCND1 (106971167): G1/S-specific cyclin-D1 [K04503]
  BCL2L1 (106986010): Bcl-2-like 1 (apoptosis regulator Bcl-X) [K04570]
  TGFBR1 (106972043): TGF-beta receptor type-1 isoform X3 [K04674; EC 2.7.11.30]
  RPS6KB2 (106971103): ribosomal protein S6 kinase beta-2 [K04688; EC 2.7.11.1]
  RPS6KB1 (106972702): ribosomal protein S6 kinase beta-1 isoform X2 [K04688; EC 2.7.11.1]
  STAT3 (106972608): signal transducer and activator of transcription 3 isoform X1 [K04692]
  RELA (106971136): transcription factor p65 [K04735]
  ERBB2 (106980462): receptor tyrosine-protein kinase erbB-2 isoform X1 [K05083; EC 2.7.10.1]
  VEGFA (106974016): vascular endothelial growth factor A [K05448]
  ARHGEF6 (106967446): rho guanine nucleotide exchange factor 6 isoform X2 [K05729]
  RB1 (106971960): retinoblastoma-associated protein isoform X1 [K06618]
  E2F3 (106987605): transcription factor E2F3 isoform X3 [K06620]
  106986386: cyclin-dependent kinase inhibitor 2A-like [K06621]
  CDKN1A (106972797): cyclin-dependent kinase inhibitor 1 [K06625]
  MTOR (106984907): serine/threonine-protein kinase mTOR isoform X2 [K07203; EC 2.7.11.1]
  IKBKB (106990012): inhibitor of nuclear factor kappa-B kinase subunit beta isoform X1 [K07209; EC 2.7.11.10]
  IKBKG (106988817): inhibitor of nuclear factor kappa-B kinase subunit gamma [K07210]
  KRAS (106968778): GTPase KRas isoform X1 [K07827]
  RALA (106974372): ras-related protein Ral-A [K07834]
  RALB (106966391): ras-related protein Ral-B [K07835]
  RAC2 (106981077): Ras-related C3 botulinum toxin substrate 2 [K07860]
  RAC3 (106986311): Ras-related C3 botulinum toxin substrate 3 [K07861]
  RALBP1 (106965553): ralA-binding protein 1 [K08773]
  TGFA (106967765): transforming growth factor, alpha [K08774]
  BRCA2 (106973859): breast cancer type 2 susceptibility protein isoform X1 [K08775]
  ARAF (106972677): serine/threonine-protein kinase A-Raf isoform X1 [K08845; EC 2.7.11.1]
  E2F2 (106977597): transcription factor E2F2 [K09389]
  DDB2 (106978021): DNA damage-binding protein 2 isoform X2 [K10140]
  JAK1 (106983739): tyrosine-protein kinase JAK1 [K11217; EC 2.7.10.2]
  STAT1 (106979712): signal transducer and activator of transcription 1 [K11220]
  TGFB1 (106987682): transforming growth factor beta-1 [K13375]
  TGFB2 (106979500): transforming growth factor beta-2 [K13376]
  TGFB3 (106974351): transforming growth factor beta-3 [K13377]
  BAK1 (106976101): Bcl-2 homologous antagonist/killer [K14021]
  E2F1 (106974609): transcription factor E2F1 isoform X2 [K17454]
  SMAD3 (106980367): mothers against decapentaplegic homolog 3 [K23605]
